A KEGG organism pathway
Organism: Apis mellifera (honey bee) (Eukaryotes > Animals > Insects > Hymenoptera)
The steps and any description are KEGG's general ones. This genome's genes are matched to them by orthology.

## Reaction sequence 1 (genes listed for only part of it)
Step 1: 4-Hydroxybenzoate + all-trans-Polyprenyl diphosphate => 4-Hydroxy-3-polyprenylbenzoate. all-trans-Polyprenyl diphosphate + 4-Hydroxybenzoate <=> 4-Hydroxy-3-polyprenylbenzoate + Diphosphate (R05000, EC 2.5.1.39). Catalysed by 4-hydroxybenzoate polyprenyltransferase: Coq2 (724350).
Step 2: 4-Hydroxy-3-polyprenylbenzoate => 3,4-Dihydroxy-5-polyprenylbenzoate. Reaction R08770. No gene is listed for this step.
Step 3: 3,4-Dihydroxy-5-polyprenylbenzoate => 3-Methoxy-4-hydroxy-5-polyprenylbenzoate. 3,4-Dihydroxy-5-polyprenylbenzoate + S-Adenosyl-L-methionine <=> 3-Methoxy-4-hydroxy-5-polyprenylbenzoate + S-Adenosyl-L-homocysteine (R08771, EC 2.1.1.114). Catalysed by polyprenyldihydroxybenzoate methyltransferase / 3-demethylubiquinol 3-O-methyltransferase: Coq3 (412082).
Step 4: 3-Methoxy-4-hydroxy-5-polyprenylbenzoate => 2-Polyprenyl-6-methoxyphenol. Reaction R08772. No gene is listed for this step.
Step 5: 2-Polyprenyl-6-methoxyphenol => 2-Methoxy-6-all-trans-polyprenyl-1,4-benzoquinol. Reaction R13426. No gene is listed for this step.
Step 6: 2-Methoxy-6-all-trans-polyprenyl-1,4-benzoquinol => 5-Methoxy-2-methyl-3-(all-trans-polyprenyl)benzene-1,4-diol. S-Adenosyl-L-methionine + 2-Methoxy-6-all-trans-polyprenyl-1,4-benzoquinol <=> S-Adenosyl-L-homocysteine + 5-Methoxy-2-methyl-3-(all-trans-polyprenyl)benzene-1,4-diol (R09737, EC 2.1.1.201). Catalysed by 2-methoxy-6-polyprenyl-1,4-benzoquinol methylase: Coq5 (413255).
Step 7: 5-Methoxy-2-methyl-3-(all-trans-polyprenyl)benzene-1,4-diol <=> 2-Polyprenyl-3-methyl-6-methoxy-1,4-benzoquinone. Reaction R13456. No gene is listed for this step.
Step 8: 2-Polyprenyl-3-methyl-6-methoxy-1,4-benzoquinone => 2-Polyprenyl-3-methyl-5-hydroxy-6-methoxy-1,4-benzoquinone. 2-Polyprenyl-3-methyl-6-methoxy-1,4-benzoquinone + NADH + Oxygen <=> 2-Polyprenyl-3-methyl-5-hydroxy-6-methoxy-1,4-benzoquinone + NAD+ + H2O (R13408, EC 1.14.13.253). Catalysed by 3-demethoxyubiquinone 3-hydroxylase (NADH): Coq7 (409224).
Step 9: 2-Polyprenyl-3-methyl-5-hydroxy-6-methoxy-1,4-benzoquinone <=> Ubiquinone. 2-Polyprenyl-3-methyl-5-hydroxy-6-methoxy-1,4-benzoquinone + S-Adenosyl-L-methionine <=> Ubiquinone + S-Adenosyl-L-homocysteine (R08781, EC 2.1.1.64). Catalysed by polyprenyldihydroxybenzoate methyltransferase / 3-demethylubiquinol 3-O-methyltransferase: Coq3.

## Further reactions
5-Methoxy-2-methyl-3-(all-trans-polyprenyl)benzene-1,4-diol => 3-Demethylubiquinol. 5-Methoxy-2-methyl-3-(all-trans-polyprenyl)benzene-1,4-diol + Reduced acceptor + Oxygen <=> 3-Demethylubiquinol + Acceptor + H2O (R12067, EC 1.14.99.60). Catalysed by 3-demethoxyubiquinol 3-hydroxylase: Coq7.
Phylloquinol => Vitamin K1 epoxide. Gla protein + Vitamin K1 epoxide + H2O <=> Gla protein precursor + Phylloquinol + CO2 + Oxygen (R05144, EC 4.1.1.90). Catalysed by vitamin K-dependent gamma-carboxylase: 551869.
Vitamin K1 epoxide => Phylloquinone. Phylloquinone + Oxidized dithiothreitol + H2O <=> Vitamin K1 epoxide + Dithiothreitol (R03511, EC 1.17.4.4). Catalysed by vitamin-K-epoxide reductase (warfarin-sensitive): Vkor (724791).
Links 2-Polyprenyl-3-methyl-6-methoxy-1,4-benzoquinone and 2-Polyprenyl-3-methyl-5-hydroxy-6-methoxy-1,4-benzoquinone. 2-Polyprenyl-3-methyl-6-methoxy-1,4-benzoquinone + Reduced acceptor + Oxygen <=> 2-Polyprenyl-3-methyl-5-hydroxy-6-methoxy-1,4-benzoquinone + Acceptor + H2O (R08775, EC 1.14.13.-). Catalysed by 3-demethoxyubiquinol 3-hydroxylase: Coq7.
Menaquinol => 2,3-Epoxymenaquinone. 2,3-Epoxymenaquinone + Gla protein + H2O <=> Menaquinol + Gla protein precursor + CO2 + Oxygen (R09991, EC 4.1.1.90). Catalysed by vitamin K-dependent gamma-carboxylase: 551869.
2,3-Epoxymenaquinone => Menaquinone. 2,3-Epoxymenaquinone + Dithiothreitol <=> Menaquinone + Oxidized dithiothreitol + H2O (R09992, EC 1.17.4.4). Catalysed by vitamin-K-epoxide reductase (warfarin-sensitive): Vkor.
L-Tyrosine => 3-(4-Hydroxyphenyl)pyruvate. L-Tyrosine + 2-Oxoglutarate <=> 3-(4-Hydroxyphenyl)pyruvate + L-Glutamate (R00734, EC 2.6.1.5). Catalysed by tyrosine aminotransferase: Tat (725204).
3-(4-Hydroxyphenyl)pyruvate => Homogentisate. 3-(4-Hydroxyphenyl)pyruvate + Oxygen <=> Homogentisate + CO2 (R02521, EC 1.13.11.27). Catalysed by 4-hydroxyphenylpyruvate dioxygenase: 725400.
4-Coumarate => p-Coumaroyl-CoA. ATP + 4-Coumarate + CoA <=> AMP + Diphosphate + p-Coumaroyl-CoA (R01616, EC 6.2.1.12). Catalysed by 4-coumarate--CoA ligase: 726362, 726040, 726625, 411105.
2-Hexaprenyl-3-methyl-5-hydroxy-6-methoxy-1,4-benzoquinone => Ubiquinone. 2-Hexaprenyl-3-methyl-5-hydroxy-6-methoxy-1,4-benzoquinone + S-Adenosyl-L-methionine <=> Ubiquinone-6 + S-Adenosyl-L-homocysteine (R02175, EC 2.1.1.64). Catalysed by polyprenyldihydroxybenzoate methyltransferase / 3-demethylubiquinol 3-O-methyltransferase: Coq3.
S-Adenosyl-L-methionine + 3-Demethylubiquinone-9 <=> S-Adenosyl-L-homocysteine + Ubiquinone-9 (R07235, EC 2.1.1.64). Catalysed by polyprenyldihydroxybenzoate methyltransferase / 3-demethylubiquinol 3-O-methyltransferase: Coq3.
2-Polyprenyl-6-methoxy-1,4-benzoquinone + S-Adenosyl-L-methionine <=> 2-Polyprenyl-3-methyl-6-methoxy-1,4-benzoquinone + S-Adenosyl-L-homocysteine (R08774). Catalysed by 2-methoxy-6-polyprenyl-1,4-benzoquinol methylase: Coq5.

## Compounds on the reference map, across all species
L-Tyrosine; 4-Hydroxybenzoate; p-Coumaroyl-CoA; Chorismate; Geranyl diphosphate; Geranylgeranyl diphosphate; Ubiquinol; trans-Cinnamate; Homogentisate; 4-Coumarate; Menaquinone; Isochorismate; 3-(4-Hydroxyphenyl)pyruvate; Phylloquinone; alpha-Tocopherol; gamma-Tocopherol; 2-Succinylbenzoate; 4-Hydroxybenzoyl-CoA; 2-Succinylbenzoyl-CoA; Phylloquinol; 1,4-Dihydroxy-2-naphthoate; (R)-3-(4-Hydroxyphenyl)lactate; 4-(beta-D-Glucosyloxy)benzoate; all-trans-Nonaprenyl diphosphate; Phytyl diphosphate; 2-Polyprenylphenol; (1R,6R)-6-Hydroxy-2-succinylcyclohexa-2,4-diene-1-carboxylate; Menaquinol; all-trans-Polyprenyl diphosphate; 4-Hydroxy-3-polyprenylbenzoate; Vitamin K1 epoxide; Spirodilactone; Geranylhydroquinone; 2-Phytyl-1,4-naphthoquinone; delta-Tocopherol; beta-Tocopherol; alpha-Tocotrienol; beta-Tocotrienol; gamma-Tocotrienol; delta-Tocotrienol; 1,4-Dihydroxy-2-naphthoyl-CoA; 2-Methyl-6-phytylquinol; 2,3-Dimethyl-5-phytylquinol; 2-Succinyl-5-enolpyruvyl-6-hydroxy-3-cyclohexene-1-carboxylate; Plastoquinol-9; Futalosine; Dehypoxanthine futalosine; Cyclic dehypoxanthine futalosine; 1,4-Dihydroxy-6-naphthoate; Shikonin; 2-Polyprenyl-6-hydroxyphenol; 2-Polyprenyl-6-methoxyphenol; 3,4-Dihydroxy-5-polyprenylbenzoate; 3-Methoxy-4-hydroxy-5-polyprenylbenzoate; 2-Methyl-6-solanyl-1,4-benzoquinol; Geranyl-hydroxybenzoate; 3''-Hydroxy-geranylhydroquinone; Deoxyshikonin; Dihydroechinofuran; Dihydroshikonofuran; Demethylmenaquinol; 2-Methoxy-6-all-trans-polyprenyl-1,4-benzoquinol; 5-Methoxy-2-methyl-3-(all-trans-polyprenyl)benzene-1,4-diol; 2,3-Epoxymenaquinone; 6-Geranylgeranyl-2-methylbenzene-1,4-diol; 6-Geranylgeranyl-2,3-dimethylbenzene-1,4-diol; 3-[(1-Carboxyvinyl)oxy]benzoate; 6-Amino-6-deoxyfutalosine; Demethylphylloquinol; 3-Demethylubiquinol; 2-Carboxy-1,4-naphthoquinone

This pathway is Ubiquinone and other terpenoid-quinone biosynthesis - Apis mellifera (honey bee).
KEGG pathway ame00130
Class: Metabolism > Metabolism of cofactors and vitamins

Ubiquinone (UQ), also called coenzyme Q, and plastoquinone (PQ) are electron carriers in oxidative phosphorylation and photosynthesis, respectively. The quinoid nucleus of ubiquinone is derived from the shikimate pathway; 4-hydroxybenzoate is directly formed from chorismate in bacteria, while it can be formed from either chorismate or tyrosine in yeast. The following biosynthesis of terpenoid moiety involves reactions of prenylation, decarboxylation, and three hydroxylations alternating with three methylations. The order of these reactions are somewhat different between bacteria and yeast. Phylloquinone (vitamin K1), menaquinone (vitamin K2), and tocopherol (vitamin E) are fat-soluble vitamins. Phylloquinone is a compound present in all photosynthetic plants serving as a cofactor for photosystem I-mediated electron transport. Menaquinone is an obligatory component of the electron-transfer pathway in bacteria.

## Related pathways
Oxidative phosphorylation; Phenylalanine, tyrosine and tryptophan biosynthesis; Terpenoid backbone biosynthesis
